O-Antigen nucleotide sugar biosynthesis - Castellaniella defragrans
KEGG pathway cdn00541
Organism: Castellaniella defragrans (Prokaryotes > Bacteria > Betaproteobacteria > Castellaniella)
The steps and any description are KEGG's general ones. This genome's genes are matched to them by orthology.
Class: Metabolism > Glycan biosynthesis and metabolism

ADP-LDmanHep biosynthesis, sedoheptulose-7P => ADP-LDmanHep (module M00064, complete in this genome)
Step 1: Sedoheptulose 7-phosphate <=> D-glycero-beta-D-manno-Heptose 7-phosphate (R05645, EC 5.3.1.28). Catalysed by D-sedoheptulose 7-phosphate isomerase: BN940_03356.
Step 2: D-glycero-beta-D-manno-Heptose 7-phosphate => D-glycero-beta-D-manno-Heptose 1,7-bisphosphate. ATP + D-glycero-beta-D-manno-Heptose 7-phosphate <=> ADP + D-glycero-beta-D-manno-Heptose 1,7-bisphosphate (R05646, EC 2.7.1.167). Catalysed by D-glycero-beta-D-manno-heptose-7-phosphate kinase: BN940_07201.
Step 3: D-glycero-beta-D-manno-Heptose 1,7-bisphosphate => D-glycero-beta-D-manno-Heptose 1-phosphate. D-glycero-beta-D-manno-Heptose 1,7-bisphosphate + H2O <=> D-glycero-beta-D-manno-Heptose 1-phosphate + Orthophosphate (R05647, EC 3.1.3.82). Catalysed by D-glycero-D-manno-heptose 1,7-bisphosphate phosphatase: BN940_13441, BN940_16526.
Step 4: D-glycero-beta-D-manno-Heptose 1-phosphate => ADP-D-glycero-beta-D-manno-heptose. ATP + D-glycero-beta-D-manno-Heptose 1-phosphate <=> Diphosphate + ADP-D-glycero-beta-D-manno-heptose (R05644, EC 2.7.7.70). Catalysed by D-glycero-beta-D-manno-heptose 1-phosphate adenylyltransferase: BN940_03476.
Step 5: ADP-D-glycero-beta-D-manno-heptose <=> ADP-L-glycero-beta-D-manno-heptose (R05176, EC 5.1.3.20). Catalysed by ADP-L-glycero-D-manno-heptose 6-epimerase: BN940_07206.

CMP-KDO biosynthesis, ribulose-5P => CMP-KDO (module M00063, complete in this genome)
Step 1: D-Ribulose 5-phosphate <=> D-Arabinose 5-phosphate. D-Arabinose 5-phosphate <=> D-Ribulose 5-phosphate (R01530, EC 5.3.1.13). Catalysed by arabinose-5-phosphate isomerase: BN940_03416.
Step 2: D-Arabinose 5-phosphate => 3-Deoxy-D-manno-octulosonate 8-phosphate. 3-Deoxy-D-manno-octulosonate 8-phosphate + Orthophosphate <=> Phosphoenolpyruvate + D-Arabinose 5-phosphate + H2O (R03254, EC 2.5.1.55). Catalysed by 2-dehydro-3-deoxyphosphooctonate aldolase (KDO 8-P synthase): BN940_05706.
Step 3: 3-Deoxy-D-manno-octulosonate 8-phosphate => 3-Deoxy-D-manno-octulosonate. 3-Deoxy-D-manno-octulosonate 8-phosphate + H2O <=> 3-Deoxy-D-manno-octulosonate + Orthophosphate (R03350, EC 3.1.3.45). Catalysed by 3-deoxy-D-manno-octulosonate 8-phosphate phosphatase (KDO 8-P phosphatase): BN940_03411.
Step 4: 3-Deoxy-D-manno-octulosonate => CMP-3-deoxy-D-manno-octulosonate. CTP + 3-Deoxy-D-manno-octulosonate <=> Diphosphate + CMP-3-deoxy-D-manno-octulosonate (R03351, EC 2.7.7.38). Catalysed by 3-deoxy-manno-octulosonate cytidylyltransferase (CMP-KDO synthetase): BN940_11511.

dTDP-L-Rha biosynthesis, Glc-1P => dTDP-L-Rha (module M00793, complete in this genome)
Step 1: D-Glucose 1-phosphate => dTDP-glucose. dTTP + D-Glucose 1-phosphate <=> Diphosphate + dTDP-glucose (R02328, EC 2.7.7.24). Catalysed by glucose-1-phosphate thymidylyltransferase: BN940_00121.
Step 2: dTDP-glucose => dTDP-4-oxo-6-deoxy-D-glucose. dTDP-glucose <=> dTDP-4-oxo-6-deoxy-D-glucose + H2O (R06513, EC 4.2.1.46). Catalysed by dTDP-glucose 4,6-dehydratase: BN940_00141.
Step 3: dTDP-4-oxo-6-deoxy-D-glucose <=> dTDP-4-dehydro-beta-L-rhamnose (R06514, EC 5.1.3.13). Catalysed by dTDP-4-dehydrorhamnose 3,5-epimerase: BN940_00126, BN940_10741.
Step 4: dTDP-4-dehydro-beta-L-rhamnose => dTDP-L-rhamnose. dTDP-L-rhamnose + NADP+ <=> dTDP-4-dehydro-beta-L-rhamnose + NADPH + H+ (R02777, EC 1.1.1.133). Catalysed by dTDP-4-dehydrorhamnose reductase: BN940_00136.

UDP-GalNAcA biosynthesis, UDP-GlcNAc => UDP-GalNAcA (module M01036, complete in this genome)
Step 1: UDP-N-acetyl-alpha-D-glucosamine => UDP-N-acetyl-2-amino-2-deoxy-D-glucuronate. UDP-N-acetyl-alpha-D-glucosamine + 2 NAD+ + H2O <=> UDP-N-acetyl-2-amino-2-deoxy-D-glucuronate + 2 NADH + 2 H+ (R00421, EC 1.1.1.136). Catalysed by UDP-N-acetyl-D-glucosamine/UDP-N-acetyl-D-galactosamine dehydrogenase: BN940_16436.
Step 2: UDP-N-acetyl-2-amino-2-deoxy-D-glucuronate <=> UDP-N-acetyl-D-galactosaminuronic acid (R08706, EC 5.1.3.45). Catalysed by UDP-N-acetylglucosamine/UDP-N-acetyl-alpha-D-glucosaminouronate 4-epimerase: BN940_16431.
Step 3: From the substrate of step 1: UDP-N-acetyl-alpha-D-glucosamine <=> UDP-N-acetyl-D-galactosamine (R00418, EC 5.1.3.7). Catalysed by UDP-N-acetylglucosamine/UDP-N-acetyl-alpha-D-glucosaminouronate 4-epimerase: BN940_16431.
Step 4: UDP-N-acetyl-D-galactosamine => UDP-N-acetyl-D-galactosaminuronic acid. UDP-N-acetyl-D-galactosamine + 2 NAD+ + H2O <=> UDP-N-acetyl-D-galactosaminuronic acid + 2 NADH + 2 H+ (R06894, EC 1.1.1.-). Catalysed by UDP-N-acetyl-D-glucosamine/UDP-N-acetyl-D-galactosamine dehydrogenase: BN940_16436.

CDP-Abe biosynthesis, Glc-1P => CDP-Abe (module M01030, partly present)
Step 1: D-Glucose 1-phosphate <=> CDP-glucose. CTP + D-Glucose 1-phosphate <=> Diphosphate + CDP-glucose (R00956, EC 2.7.7.33). Catalysed by glucose-1-phosphate cytidylyltransferase: BN940_10751.
Step 2: CDP-glucose => CDP-4-dehydro-6-deoxy-D-glucose. CDP-glucose <=> CDP-4-dehydro-6-deoxy-D-glucose + H2O (R02426, EC 4.2.1.45). Catalysed by CDP-glucose 4,6-dehydratase: BN940_10746.
Step 3: CDP-4-dehydro-6-deoxy-D-glucose => CDP-4-dehydro-3,6-dideoxy-D-glucose. CDP-4-dehydro-3,6-dideoxy-D-glucose + NAD+ + H2O <=> CDP-4-dehydro-6-deoxy-D-glucose + NADH + H+ (R03391, EC 1.17.1.1). Catalysed by CDP-4-dehydro-6-deoxyglucose reductase, E3: BN940_08136. Alternatively: CDP-4-dehydro-3,6-dideoxy-D-glucose + NADP+ + H2O <=> CDP-4-dehydro-6-deoxy-D-glucose + NADPH + H+ (R03392, EC 1.17.1.1). Catalysed by CDP-4-dehydro-6-deoxyglucose reductase, E3: BN940_08136.
Step 4: CDP-4-dehydro-3,6-dideoxy-D-glucose => CDP-abequose. Reaction R08711. No gene is listed for this step.

GDP-DDmanHep biosynthesis, sedoheptulose-7P => GDP-DDmanHep (module M01028, partly present)
Step 1: Sedoheptulose 7-phosphate <=> D-glycero-alpha-D-manno-Heptose 7-phosphate (R09769, EC 5.3.1.28). Catalysed by D-sedoheptulose 7-phosphate isomerase: BN940_03356.
Step 2: D-glycero-alpha-D-manno-Heptose 7-phosphate => D-glycero-alpha-D-manno-Heptose 1,7-bisphosphate. Reaction R09770. No gene is listed for this step.
Step 3: D-glycero-alpha-D-manno-Heptose 1,7-bisphosphate => D-glycero-alpha-D-manno-Heptose 1-phosphate. D-glycero-alpha-D-manno-Heptose 1,7-bisphosphate + H2O <=> D-glycero-alpha-D-manno-Heptose 1-phosphate + Orthophosphate (R09771, EC 3.1.3.83). Catalysed by D-glycero-D-manno-heptose 1,7-bisphosphate phosphatase: BN940_13441, BN940_16526.
Step 4: D-glycero-alpha-D-manno-Heptose 1-phosphate => GDP-D-glycero-alpha-D-manno-heptose. Reaction R09772. No gene is listed for this step.

Further reactions
UDP-glucose => UDP-glucuronate. UDP-glucose + H2O + 2 NAD+ <=> UDP-glucuronate + 2 NADH + 2 H+ (R00286, EC 1.1.1.22). Catalysed by UDPglucose 6-dehydrogenase: BN940_13456, BN940_15006.
D-Mannose 1-phosphate <=> GDP-mannose. GTP + D-Mannose 1-phosphate <=> Diphosphate + GDP-mannose (R00885, EC 2.7.7.13). Catalysed by mannose-1-phosphate guanylyltransferase / mannose-6-phosphate isomerase: BN940_09466.
D-Glucose 1-phosphate <=> UDP-glucose. UTP + D-Glucose 1-phosphate <=> Diphosphate + UDP-glucose (R00289, EC 2.7.7.9). Catalysed by UTP--glucose-1-phosphate uridylyltransferase: BN940_02106.
N-Acetyl-alpha-D-glucosamine 1-phosphate => UDP-N-acetyl-alpha-D-glucosamine. UTP + N-Acetyl-alpha-D-glucosamine 1-phosphate <=> Diphosphate + UDP-N-acetyl-alpha-D-glucosamine (R00416, EC 2.7.7.23). Catalysed by bifunctional UDP-N-acetylglucosamine pyrophosphorylase / glucosamine-1-phosphate N-acetyltransferase: BN940_02076.

Modules complete in this genome
CMP-KDO biosynthesis, ribulose-5P => CMP-KDO (M00063)
ADP-LDmanHep biosynthesis, sedoheptulose-7P => ADP-LDmanHep (M00064)
dTDP-L-Rha biosynthesis, Glc-1P => dTDP-L-Rha (M00793)
UDP-GalNAcA biosynthesis, UDP-GlcNAc => UDP-GalNAcA (M01036)
